Pathway: ABC transporters - Jeotgalicoccus sp. ATCC 8456
KEGG pathway jea02010
Organism: Jeotgalicoccus sp. ATCC 8456 (Prokaryotes > Bacteria > Bacilli > Jeotgalicoccus)
Derived from the reference map by orthology, which does not show that the pathway is active here.
Class: Environmental Information Processing > Membrane transport

## Interactions and regulation (reference wiring, genes placed by orthology)
- Key: -> activation, -| inhibition, => induced expression, =| repressed expression, --- binding, -+- dissociation, ..> indirect effect, -/- lost interaction, ... state change.
- Orthophosphate is linked to the complex of JEM45_02330 [pstB] + pstA + pstC + JEM45_02345 [pstS] (relation type not given)
- Orthophosphoric monoester is linked to the complex of phnC + JEM45_10195 [phnE]/JEM45_10200 [phnE] + JEM45_10185 [phnD] (relation type not given)
- Teichoic acid is linked to the complex of tagH group (tagH, JEM45_00005 [tagH], JEM45_03400 [tagH], JEM45_04430 [tagH]) + JEM45_00010 [tagG] group (JEM45_00010 [tagG], JEM45_03405 [tagG], JEM45_04370 [tagG], JEM45_04455 [tagG]) (relation type not given)
- Hemine is linked to the complex of JEM45_06830 [hrtA] + JEM45_06835 [hrtB] (relation type not given)
- Spermidine/Putrescine is linked to the complex of JEM45_04215 [potA] + JEM45_04210 [potB] + JEM45_04205 [potC] + JEM45_04200 [potD] (relation type not given)
- Fe3+ is linked to the complex of JEM45_08015 [afuB] + JEM45_08010 [afuA] (relation type not given)
- Molybdate is linked to the complex of modB + modA (relation type not given)
- L-Cystine is linked to the complex of JEM45_09170 [tcyN] + JEM45_09185 [tcyM] + JEM45_09180 [tcyL] + JEM45_09175 [tcyK] (relation type not given)
- Bacitracin is linked to the complex of JEM45_00875 [bceA] + JEM45_00880 [bceB] (relation type not given)
- Maltose/Maltodextrin is linked to ugpC/JEM45_08345 [msmX] (relation type not given)
- Betaine/Choline/L-Proline is linked to the complex of JEM45_06810 [opuA]/JEM45_09295 [opuA] + JEM45_09280 [opuBD]/JEM45_09290 [opuBD] + JEM45_06805 [opuC]/JEM45_09285 [opuC] (relation type not given)
- Galactose oligosaccharide/Cyclomaltodextrin/Maltodextrin is linked to ugpC/JEM45_08345 [msmX] (relation type not given)
- Melibiose/Raffinose/Isomaltotriose is linked to the complex of ugpC/JEM45_08345 [msmX] + JEM45_07455 [msmG] + JEM45_07450 [msmF] + JEM45_07445 [msmE] (relation type not given)
- Mannitol/D-Sorbitol is linked to ugpC/JEM45_08345 [msmX] (relation type not given)
- D-Methionine is linked to the complex of JEM45_02855 [metN]/JEM45_04985 [metN]/JEM45_10305 [metN] + JEM45_02850 [metI]/JEM45_04980 [metI]/JEM45_10310 [metI] + JEM45_02845 [metQ] group (JEM45_02845 [metQ], JEM45_04975 [metQ], JEM45_10315 [metQ], JEM45_10320 [metQ]) (relation type not given)
- Sucrose/Maltose/alpha,alpha-Trehalose is linked to ugpC/JEM45_08345 [msmX] (relation type not given)
- Cellobiose is linked to ugpC/JEM45_08345 [msmX] (relation type not given)
- alpha-1,5-L-Arabinobiose/alpha-1,5-L-Arabinotriose/alpha-1,5-L-Arabinotetraose is linked to ugpC/JEM45_08345 [msmX] (relation type not given)
- Chitobiose is linked to ugpC/JEM45_08345 [msmX] (relation type not given)
- D-Glucose/D-Mannose is linked to ugpC/JEM45_08345 [msmX] (relation type not given)
- Zinc cation is linked to the complex of JEM45_02380 [znuC] + JEM45_02375 [znuB] + JEM45_06150 [znuA]/JEM45_06155 [znuA]/JEM45_10560 [znuA] (relation type not given)
- Zinc cation/Manganese/Fe2+ is linked to the complex of JEM45_06085 [troB] + JEM45_06095 [troD] + JEM45_06090 [troC] + JEM45_06080 [troA] (relation type not given)
- Biotin is linked to JEM45_04875 [bioY] (relation type not given)
- Biotin is linked to the complex of JEM45_06265 [ecfT]/JEM45_07090 [ecfT] + JEM45_06275 [ecfA1] + JEM45_04875 [bioY] + JEM45_06270 [ecfA2] (relation type not given)
- sn-Glycerol 3-phosphate is linked to the complex of JEM45_09230 [ugpC]/JEM45_10125 [ugpC] + JEM45_09225 [ugpE] + JEM45_09220 [ugpA] + JEM45_09215 [ugpB] (relation type not given)

## Genes
- modA (JEM45_07680): molybdate ABC transporter substrate-binding protein [K02020]
- modA (JEM45_07685): molybdate ABC transporter substrate-binding protein [K02020]
- modB (JEM45_07690): molybdate ABC transporter permease subunit [K02018]
- JEM45_08010: extracellular solute-binding protein [K02012]
- JEM45_08015: iron ABC transporter permease [K02011]
- JEM45_04200: ABC transporter substrate-binding protein [K11069]
- JEM45_04205: ABC transporter permease [K11070]
- JEM45_04210: ABC transporter permease [K11071]
- JEM45_04215: ABC transporter ATP-binding protein [K11072; EC 7.6.2.11]
- JEM45_06805: ABC transporter permease/substrate-binding protein [K05845]
- JEM45_09285: osmoprotectant ABC transporter substrate-binding protein [K05845]
- JEM45_09280: ABC transporter permease [K05846]
- JEM45_09290: ABC transporter permease [K05846]
- JEM45_06810: ABC transporter ATP-binding protein [K05847; EC 7.6.2.9]
- JEM45_09295: ABC transporter ATP-binding protein [K05847; EC 7.6.2.9]
- ugpC (JEM45_07460): sn-glycerol-3-phosphate ABC transporter ATP-binding protein UgpC [K10112; EC 7.5.2.-]
- JEM45_08345: ABC transporter ATP-binding protein [K10112; EC 7.5.2.-]
- JEM45_07445: carbohydrate ABC transporter substrate-binding protein [K10117]
- JEM45_07450: sugar ABC transporter permease [K10118]
- JEM45_07455: carbohydrate ABC transporter permease [K10119]
- JEM45_09215: ABC transporter substrate-binding protein [K05813]
- JEM45_09220: sugar ABC transporter permease [K05814]
- JEM45_09225: carbohydrate ABC transporter permease [K05815]
- JEM45_09230: ABC transporter ATP-binding protein [K05816; EC 7.6.2.10]
- JEM45_10125: ABC transporter ATP-binding protein [K05816; EC 7.6.2.10]
- JEM45_02345: phosphate ABC transporter substrate-binding protein PstS family protein [K02040]
- pstC (JEM45_02340): phosphate ABC transporter permease subunit PstC [K02037]
- pstA (JEM45_02335): phosphate ABC transporter permease PstA [K02038]
- JEM45_02330: phosphate ABC transporter ATP-binding protein [K02036; EC 7.3.2.1]
- JEM45_10185: PhnD/SsuA/transferrin family substrate-binding protein [K02044]
- JEM45_10195: ABC transporter permease subunit [K02042]
- JEM45_10200: ABC transporter permease subunit [K02042]
- phnC (JEM45_10190): phosphonate ABC transporter ATP-binding protein [K02041; EC 7.3.2.2]
- JEM45_09175: transporter substrate-binding domain-containing protein [K16957]
- JEM45_09180: amino acid ABC transporter permease [K16958]
- JEM45_09185: ABC transporter permease subunit [K16959]
- JEM45_09170: amino acid ABC transporter ATP-binding protein [K16960; EC 7.4.2.1]
- JEM45_02845: hypothetical protein [K02073]
- JEM45_04975: methionine ABC transporter substrate-binding protein [K02073]
- JEM45_10315: hypothetical protein [K02073]
- JEM45_10320: hypothetical protein [K02073]
- JEM45_02850: ABC transporter permease subunit [K02072]
- JEM45_04980: ABC transporter permease [K02072]
- JEM45_10310: ABC transporter permease subunit [K02072]
- JEM45_02855: ATP-binding cassette domain-containing protein [K02071]
- JEM45_04985: methionine ABC transporter ATP-binding protein [K02071]
- JEM45_10305: ATP-binding cassette domain-containing protein [K02071]
- JEM45_06150: zinc ABC transporter substrate-binding protein [K09815]
- JEM45_06155: ZinT/AdcA family metal-binding protein [K09815]
- JEM45_10560: zinc ABC transporter substrate-binding protein [K09815]
- JEM45_02375: metal ABC transporter permease [K09816]
- JEM45_02380: metal ABC transporter ATP-binding protein [K09817; EC 7.2.2.20]
- JEM45_06080: zinc ABC transporter substrate-binding protein [K11707]
- JEM45_06090: metal ABC transporter permease [K11708]
- JEM45_06095: metal ABC transporter permease [K11709]
- JEM45_06085: metal ABC transporter ATP-binding protein [K11710; EC 7.2.2.5]
- JEM45_04875: biotin transporter BioY [K03523]
- JEM45_06265: energy-coupling factor transporter transmembrane protein EcfT [K16785]
- JEM45_07090: energy-coupling factor transporter transmembrane protein EcfT [K16785]
- JEM45_06275: energy-coupling factor transporter ATPase [K16786; EC 7.-.-.-]
- JEM45_06270: energy-coupling factor transporter ATPase [K16787; EC 7.-.-.-]
- JEM45_00010: ABC transporter permease [K09692]
- JEM45_03405: ABC transporter permease [K09692]
- JEM45_04370: ABC transporter permease [K09692]
- JEM45_04455: ABC transporter permease [K09692]
- JEM45_00005: hypothetical protein [K09693; EC 7.5.2.4]
- JEM45_03400: ABC transporter ATP-binding protein [K09693; EC 7.5.2.4]
- tagH (JEM45_04365): teichoic acids export ABC transporter ATP-binding subunit TagH [K09693; EC 7.5.2.4]
- JEM45_04430: ABC transporter ATP-binding protein [K09693; EC 7.5.2.4]
- JEM45_06835: ABC transporter permease [K09813]
- JEM45_06830: ABC transporter ATP-binding protein [K09814; EC 7.6.2.-]
- JEM45_00880: ABC transporter permease [K11632]
- JEM45_00875: ABC transporter ATP-binding protein [K11631]
- JEM45_09990: ABC transporter permease [K20460]
- JEM45_09985: ABC transporter permease [K20461]
- JEM45_09995: ABC transporter ATP-binding protein [K20459]
- JEM45_05710: hypothetical protein [K16919]
- JEM45_02975: ATP-binding cassette domain-containing protein [K18889]
- JEM45_05370: ABC transporter ATP-binding protein [K18889]
- JEM45_02970: ABC transporter ATP-binding protein [K18890]
- JEM45_05365: ABC transporter ATP-binding protein [K18890]
- JEM45_03465: ABC transporter ATP-binding protein [K18887]
- JEM45_03460: ABC transporter ATP-binding protein [K18888]
- JEM45_05545: ATP-binding cassette domain-containing protein [K16012]
- JEM45_05550: ATP-binding cassette domain-containing protein [K16013]
- abc-f (JEM45_09880): ABC-F type ribosomal protection protein [K18231]
- abc-f (JEM45_10790): ABC-F type ribosomal protection protein [K19349]
